# Lipoic acid metabolism - Aeromonas salmonicida subsp. salmonicida A449
KEGG pathway asa00785
Organism: Aeromonas salmonicida subsp. salmonicida A449 (Prokaryotes > Bacteria > other Gammaproteobacteria > Aeromonas)
Projected from a reference pathway through KEGG orthologs, so not all of it need apply to this organism.
Class: Metabolism > Metabolism of cofactors and vitamins

## Pyruvate oxidation, pyruvate => acetyl-CoA (module M00307, complete in this genome)
(1) Pyruvate + Thiamin diphosphate => 2-(alpha-Hydroxyethyl)thiamine diphosphate. Pyruvate + Thiamin diphosphate <=> 2-(alpha-Hydroxyethyl)thiamine diphosphate + CO2 (R00014, EC 1.2.4.1). Catalysed by pyruvate dehydrogenase E1 component: aceE (ASA_0419).
(2) 2-(alpha-Hydroxyethyl)thiamine diphosphate + Enzyme N6-(lipoyl)lysine <=> [Dihydrolipoyllysine-residue acetyltransferase] S-acetyldihydrolipoyllysine + Thiamin diphosphate (R03270, EC 1.2.4.1). Catalysed by pyruvate dehydrogenase E1 component: aceE.
(3) [Dihydrolipoyllysine-residue acetyltransferase] S-acetyldihydrolipoyllysine => Acetyl-CoA + Enzyme N6-(dihydrolipoyl)lysine. Acetyl-CoA + Enzyme N6-(dihydrolipoyl)lysine <=> CoA + [Dihydrolipoyllysine-residue acetyltransferase] S-acetyldihydrolipoyllysine (R02569, EC 2.3.1.12). Catalysed by pyruvate dehydrogenase E2 component (dihydrolipoyllysine-residue acetyltransferase): aceF (ASA_0420).
- Alternative to steps 1-3: Pyruvate => Acetyl-CoA. Pyruvate + CoA + NAD+ <=> Acetyl-CoA + CO2 + NADH + H+ (R00209, EC 1.2.1.104). Catalysed by pyruvate dehydrogenase E1 component: aceE; dihydrolipoyl dehydrogenase: lpdA (ASA_0421); pyruvate dehydrogenase E2 component (dihydrolipoyllysine-residue acetyltransferase): aceF. Alternatively: 2 Reduced ferredoxin + Acetyl-CoA + CO2 + 2 H+ <=> 2 Oxidized ferredoxin + Pyruvate + CoA (R01196, EC 1.2.7.1). Catalysed by pyruvate-ferredoxin/flavodoxin oxidoreductase: ASA_1140. Alternatively: Pyruvate + CoA + Oxidized flavodoxin <=> Acetyl-CoA + CO2 + Reduced flavodoxin (R10866, EC 1.2.8.1). Catalysed by pyruvate-ferredoxin/flavodoxin oxidoreductase: ASA_1140.
(4) Enzyme N6-(dihydrolipoyl)lysine <=> Enzyme N6-(lipoyl)lysine. Enzyme N6-(dihydrolipoyl)lysine + NAD+ <=> Enzyme N6-(lipoyl)lysine + NADH + H+ (R07618, EC 1.8.1.4). Catalysed by dihydrolipoyl dehydrogenase: lpdA.

## Lipoic acid biosynthesis, plants and bacteria, octanoyl-ACP => dihydrolipoyl-E2/H (module M00881, complete in this genome)
(1) Octanoyl-[acp] => [Lipoyl-carrier protein E2]-N6-octanoyl-L-lysine. Octanoyl-[acp] + Lipoyl-carrier protein E2 <=> [Lipoyl-carrier protein E2]-N6-octanoyl-L-lysine + Acyl-carrier protein (R12427, EC 2.3.1.181). Catalysed by lipoyl(octanoyl) transferase: lipB (ASA_1056).
(2) [Lipoyl-carrier protein E2]-N6-octanoyl-L-lysine => Enzyme N6-(dihydrolipoyl)lysine. [Lipoyl-carrier protein E2]-N6-octanoyl-L-lysine + [Fe-S] cluster scaffold protein carrying a [4Fe-4S]2+ cluster + 2 S-Adenosyl-L-methionine + 2 Reduced [2Fe-2S] ferredoxin + 8 H+ <=> Enzyme N6-(dihydrolipoyl)lysine + [Fe-S] cluster scaffold protein + 2 Hydrogen sulfide + 4 Fe2+ + 2 L-Methionine + 2 5'-Deoxyadenosine + 2 Oxidized [2Fe-2S] ferredoxin (R12423, EC 2.8.1.8). Catalysed by lipoyl synthase: lipA (ASA_1054).
(3) From the substrate of step 1: Octanoyl-[acp] => [Glycine cleavage system H]-N6-octanoyl-L-lysine. Octanoyl-[acp] + Glycine cleavage system H <=> [Glycine cleavage system H]-N6-octanoyl-L-lysine + Acyl-carrier protein (R12428, EC 2.3.1.181). Catalysed by lipoyl(octanoyl) transferase: lipB.
(4) [Glycine cleavage system H]-N6-octanoyl-L-lysine => Dihydrolipoylprotein. [Glycine cleavage system H]-N6-octanoyl-L-lysine + [Fe-S] cluster scaffold protein carrying a [4Fe-4S]2+ cluster + 2 S-Adenosyl-L-methionine + 2 Reduced [2Fe-2S] ferredoxin + 8 H+ <=> Dihydrolipoylprotein + [Fe-S] cluster scaffold protein + 2 Hydrogen sulfide + 4 Fe2+ + 2 L-Methionine + 2 5'-Deoxyadenosine + 2 Oxidized [2Fe-2S] ferredoxin (R12424, EC 2.8.1.8). Catalysed by lipoyl synthase: lipA.

## Glycine cleavage system (module M00621, complete in this genome)
(1) Glycine + Lipoylprotein <=> [Protein]-S8-aminomethyldihydrolipoyllysine + CO2 (R03425, EC 1.4.4.2). Catalysed by glycine cleavage system P protein (glycine dehydrogenase): gcvP (ASA_2631).
(2) [Protein]-S8-aminomethyldihydrolipoyllysine + Tetrahydrofolate <=> Dihydrolipoylprotein + 5,10-Methylenetetrahydrofolate + Ammonia (R04125, EC 2.1.2.10). Catalysed by glycine cleavage system T protein (aminomethyltransferase): gcvT (ASA_2633).
(3) Dihydrolipoylprotein <=> Lipoylprotein. Dihydrolipoylprotein + NAD+ <=> Lipoylprotein + NADH + H+ (R03815, EC 1.8.1.4). Catalysed by dihydrolipoyl dehydrogenase: lpdA.
(4) From the substrate of step 2: Glycine + Tetrahydrofolate => Ammonia + 5,10-Methylenetetrahydrofolate. Glycine + Tetrahydrofolate + NAD+ <=> 5,10-Methylenetetrahydrofolate + Ammonia + CO2 + NADH + H+ (R01221, EC 1.4.1.27). Catalysed by glycine cleavage system P protein (glycine dehydrogenase): gcvP; dihydrolipoyl dehydrogenase: lpdA; glycine cleavage system T protein (aminomethyltransferase): gcvT; glycine cleavage system H protein: gcvH (ASA_2632).

## Further reactions
- 2-Oxoglutarate + Thiamin diphosphate => 3-Carboxy-1-hydroxypropyl-ThPP. 2-Oxoglutarate + Thiamin diphosphate <=> 3-Carboxy-1-hydroxypropyl-ThPP + CO2 (R00621, EC 1.2.4.2). Catalysed by 2-oxoglutarate dehydrogenase E1 component: sucA (ASA_2357).
- 3-Carboxy-1-hydroxypropyl-ThPP + Enzyme N6-(lipoyl)lysine <=> [Dihydrolipoyllysine-residue succinyltransferase] S-succinyldihydrolipoyllysine + Thiamin diphosphate (R03316, EC 1.2.4.2). Catalysed by 2-oxoglutarate dehydrogenase E1 component: sucA.
- Links Thiamin diphosphate + 3-Methyl-2-oxobutanoic acid and 2-Methyl-1-hydroxypropyl-ThPP. 3-Methyl-2-oxobutanoic acid + Thiamin diphosphate <=> 2-Methyl-1-hydroxypropyl-ThPP + CO2 (R07599, EC 1.2.4.4). Catalysed by 2-oxoisovalerate dehydrogenase E1 component subunit alpha: ASA_1467; 2-oxoisovalerate dehydrogenase E1 component subunit beta: ASA_1468.
- Links 2-Methyl-1-hydroxypropyl-ThPP + Enzyme N6-(lipoyl)lysine and Thiamin diphosphate + [Dihydrolipoyllysine-residue (2-methylpropanoyl)transferase] S-(2-methylpropanoyl)dihydrolipoyllysine. 2-Methyl-1-hydroxypropyl-ThPP + Enzyme N6-(lipoyl)lysine <=> [Dihydrolipoyllysine-residue (2-methylpropanoyl)transferase] S-(2-methylpropanoyl)dihydrolipoyllysine + Thiamin diphosphate (R07600, EC 1.2.4.4). Catalysed by 2-oxoisovalerate dehydrogenase E1 component subunit alpha: ASA_1467; 2-oxoisovalerate dehydrogenase E1 component subunit beta: ASA_1468.
- Links Thiamin diphosphate + 4-Methyl-2-oxopentanoate and 3-Methyl-1-hydroxybutyl-ThPP. 4-Methyl-2-oxopentanoate + Thiamin diphosphate <=> 3-Methyl-1-hydroxybutyl-ThPP + CO2 (R07601, EC 1.2.4.4). Catalysed by 2-oxoisovalerate dehydrogenase E1 component subunit alpha: ASA_1467; 2-oxoisovalerate dehydrogenase E1 component subunit beta: ASA_1468.
- Links 3-Methyl-1-hydroxybutyl-ThPP + Enzyme N6-(lipoyl)lysine and Thiamin diphosphate + [Dihydrolipoyllysine-residue (2-methylpropanoyl)transferase] S-(3-methylbutanoyl)dihydrolipoyllysine. 3-Methyl-1-hydroxybutyl-ThPP + Enzyme N6-(lipoyl)lysine <=> [Dihydrolipoyllysine-residue (2-methylpropanoyl)transferase] S-(3-methylbutanoyl)dihydrolipoyllysine + Thiamin diphosphate (R07602, EC 1.2.4.4). Catalysed by 2-oxoisovalerate dehydrogenase E1 component subunit alpha: ASA_1467; 2-oxoisovalerate dehydrogenase E1 component subunit beta: ASA_1468.
- Links Thiamin diphosphate + (S)-3-Methyl-2-oxopentanoic acid and 2-Methyl-1-hydroxybutyl-ThPP. (S)-3-Methyl-2-oxopentanoic acid + Thiamin diphosphate <=> 2-Methyl-1-hydroxybutyl-ThPP + CO2 (R07603, EC 1.2.4.4). Catalysed by 2-oxoisovalerate dehydrogenase E1 component subunit alpha: ASA_1467; 2-oxoisovalerate dehydrogenase E1 component subunit beta: ASA_1468.
- Links 2-Methyl-1-hydroxybutyl-ThPP + Enzyme N6-(lipoyl)lysine and Thiamin diphosphate + [Dihydrolipoyllysine-residue (2-methylpropanoyl)transferase] S-(2-methylbutanoyl)dihydrolipoyllysine. 2-Methyl-1-hydroxybutyl-ThPP + Enzyme N6-(lipoyl)lysine <=> [Dihydrolipoyllysine-residue (2-methylpropanoyl)transferase] S-(2-methylbutanoyl)dihydrolipoyllysine + Thiamin diphosphate (R07604, EC 1.2.4.4). Catalysed by 2-oxoisovalerate dehydrogenase E1 component subunit alpha: ASA_1467; 2-oxoisovalerate dehydrogenase E1 component subunit beta: ASA_1468.
- [Dihydrolipoyllysine-residue succinyltransferase] S-glutaryldihydrolipoyllysine => Enzyme N6-(dihydrolipoyl)lysine + Glutaryl-CoA. Glutaryl-CoA + Enzyme N6-(dihydrolipoyl)lysine <=> CoA + [Dihydrolipoyllysine-residue succinyltransferase] S-glutaryldihydrolipoyllysine (R02571, EC 2.3.1.61). Catalysed by 2-oxoglutarate dehydrogenase E2 component (dihydrolipoamide succinyltransferase): sucB (ASA_2356).
- [Dihydrolipoyllysine-residue succinyltransferase] S-succinyldihydrolipoyllysine => Succinyl-CoA + Enzyme N6-(dihydrolipoyl)lysine. Succinyl-CoA + Enzyme N6-(dihydrolipoyl)lysine <=> CoA + [Dihydrolipoyllysine-residue succinyltransferase] S-succinyldihydrolipoyllysine (R02570, EC 2.3.1.61). Catalysed by 2-oxoglutarate dehydrogenase E2 component (dihydrolipoamide succinyltransferase): sucB.
- (R)-Lipoate => Lipoyl-AMP. ATP + (R)-Lipoate <=> Diphosphate + Lipoyl-AMP (R07770, EC 6.3.1.20). Catalysed by lipoate---protein ligase: lplA (ASA_2980).
- Octanoic acid => [Lipoyl-carrier protein E2]-N6-octanoyl-L-lysine. ATP + Octanoic acid + Lipoyl-carrier protein E2 <=> [Lipoyl-carrier protein E2]-N6-octanoyl-L-lysine + AMP + Diphosphate (R12429, EC 6.3.1.20). Catalysed by lipoate---protein ligase: lplA.
- (R)-Lipoate => Lipoylprotein. ATP + (R)-Lipoate + Glycine cleavage system H <=> Lipoylprotein + AMP + Diphosphate (R12433, EC 6.3.1.20). Catalysed by lipoate---protein ligase: lplA.
- Dihydrolipoate => Dihydrolipoyl-AMP. ATP + Dihydrolipoate <=> Dihydrolipoyl-AMP + Diphosphate (R12434). Catalysed by lipoate---protein ligase: lplA.
- (R)-Lipoate => Enzyme N6-(lipoyl)lysine. ATP + (R)-Lipoate + Lipoyl-carrier protein E2 <=> Enzyme N6-(lipoyl)lysine + AMP + Diphosphate (R12449, EC 6.3.1.20). Catalysed by lipoate---protein ligase: lplA.

## Modules complete in this genome
- Glycine cleavage system (M00621)
- Pyruvate oxidation, pyruvate => acetyl-CoA (M00307)
- Lipoic acid biosynthesis, plants and bacteria, octanoyl-ACP => dihydrolipoyl-E2/H (M00881)
